One subsystem of EMBL GEMs Petrotoga mobilis SJ95, a genome-scale metabolic model of Petrotoga mobilis SJ95: 3 reactions and 3 genes.
The model file names no subsystems; reactions are grouped by the subsystem or pathway that their identifiers have in BiGG, VMH, KEGG or MetaCyc, so a group may be only a fragment of its pathway.

- H2O + Cellobiose => 2 D-Glucose in the cytosol. Beta-glucosidase (EC 3.2.1.74), encoded by WP_012208081.1.
- H2O + Maltose => 2 D-Glucose in the cytosol. Alpha glucosidase (EC 3.2.1.20), encoded by WP_012207982.1.
- Maltose + Phosphate => D-Glucose + Beta D Glucose 1 phosphate in the cytosol. Maltose phosphorylase (EC 2.4.1.8), encoded by WP_041533987.1.

Genes: WP_012208081.1, WP_012207982.1, WP_041533987.1

Subsystem: Starch and sucrose metabolism